Ergothioneine biosynthesis in Nocardia nova SH22a

Class: Amino-acid biosynthesis. Proteins placed by automatic annotation (unreviewed entries).

Member: glutamate--cysteine ligase (EC 6.3.2.2). Genes: egtA (NONO_c66370, W5TPY2)
  L-cysteine + L-glutamate + ATP = gamma-L-glutamyl-L-cysteine + ADP + phosphate + H(+) [RHEA:13285]
Member: L-histidine N(alpha)-methyltransferase (EC 2.1.1.44). Genes: egtD (NONO_c66340, W5TQ89)
  L-histidine + 3 S-adenosyl-L-methionine = hercynine + 3 S-adenosyl-L-homocysteine + 3 H(+) [RHEA:38471]
Member: gamma-glutamyl hercynylcysteine S-oxide synthase (EC 1.14.99.50). Genes: egtB (NONO_c66360, W5TQL2)
  gamma-L-glutamyl-L-cysteine + hercynine + O2 = gamma-L-glutamyl-hercynylcysteine S-oxide + H2O [RHEA:42672]
Member: gamma-glutamyl hercynylcysteine S-oxide hydrolase (EC 3.5.1.118). Genes: egtC (NONO_c66350, W5TR60)
  gamma-L-glutamyl-hercynylcysteine S-oxide + H2O = S-(hercyn-2-yl)-L-cysteine S-oxide + L-glutamate [RHEA:42684]
Member: hercynylcysteine S-oxide lyase (EC 4.4.1.36). Genes: egtE (NONO_c66380, W5TW67)
  S-(hercyn-2-yl)-L-cysteine S-oxide + AH2 + H(+) = ergothioneine + pyruvate + A + NH4(+) [RHEA:42688]
